One subsystem of Chlorella Ohadii GEM (fayazsoleymani/c_ohadii_GEM), a genome-scale metabolic model of Chlorella ohadii: 8 reactions and 13 genes.
The model file names no subsystems; reactions are grouped by the subsystem or pathway that their identifiers have in BiGG, VMH, KEGG or MetaCyc, so a group may be only a fragment of its pathway.

- phosphoenolpyruvate [cytoplasm] + hydrogencarbonate [cytoplasm] => pmet_PEPCARBOX-RXN [0]. phosphoenolpyruvate carboxylase (EC 4.1.1.31), encoded by KAI7840423.1 or KAI7840424.1 or KAI7846334.1.
- (S)-malate [mitochondrion] + NAD+ [mitochondrion] => pmet_MALATE-DEH-RXN [0]. malate dehydrogenase;malate dehydrogenase (NAD-linked);malate dehydrogenase (NAD) (EC 1.1.1.37), encoded by (KAI7836254.1 and KAI7845353.1) or KAI7836927.1 or KAI7845195.1.
- phosphoenolpyruvate + H2O => 2-phospho-D-glycerate in the cytoplasm. phosphoglycerate enolase;phosphopyruvate hydratase (EC 4.2.1.11), encoded by KAI7836164.1.
- glycine + H2O + METHYLENE-THF-GLU-N => THF-GLU-N + L-serine in the mitochondrion. serine hydroxymethyltransferase;5,10-methylenetetrahydrofolate:glycine hydroxymethyltransferase, encoded by (KAI7836287.1 and KAI7846072.1) or KAI7844416.1.
- THF-GLU-N [mitochondrion] + L-serine [mitochondrion] => pmet_GLYOHMETRANS-RXN [0]. serine hydroxymethyltransferase;5,10-methylenetetrahydrofolate:glycine hydroxymethyltransferase (EC 2.1.2.1), encoded by (KAI7836287.1 and KAI7846072.1) or KAI7844416.1. Closed in the default model.
- glycine + METHYLENE-THF-GLU-N + H2O => L-serine + THF-GLU-N in the cytoplasm. serine hydroxymethyltransferase;5,10-methylenetetrahydrofolate:glycine hydroxymethyltransferase_cytoplasm, encoded by KAI7844416.1 or KAI7836287.1.
- glycine [mitochondrion] + Hydroxypyruvate [mitochondrion] + 2.30779e-05 prot_KAI7839602.1 [0] => L-serine [mitochondrion] + glyoxylate [mitochondrion]. L-serine:glyoxylate aminotransferase, encoded by KAI7845835.1. Closed in the default model.
- glyoxylate [thylakoidPlastid] + L-Serine [thylakoidPlastid] => pmet_SERINE--GLYOXYLATE-AMINOTRANSFERASE-RXN [0]. serine-glyoxylate aminotransferase, encoded by KAI7845829.1 and KAI7845835.1. Closed in the default model.

Subsystem: formaldehyde assimilation I (serine pathway)